EMBL GEMs Mycobacterium colombiense CECT 3035: Inorganic Ion Transport and Metabolism
Organism: Mycobacterium colombiense CECT 3035
33 reactions and 14 genes.
The model file names no subsystems; reactions are grouped by the subsystem or pathway that their identifiers have in BiGG, VMH, KEGG or MetaCyc, so a group may be only a fragment of its pathway.

reaction | equation | compartment | EC | gene rule | PMID
Chloride transport out via proton antiport (2:1) (periplasm) | H+ [cytosol] + 2 Chloride [periplasm] => 2 Chloride [cytosol] + H+ [periplasm] | several | - | WP_085382824.1 | -
Cobalt (Co+2) ABC transporter (periplasm) | ATP [cytosol] + Co2+ [cytosol] + H2O [cytosol] => ADP [cytosol] + H+ [cytosol] + Phosphate [cytosol] + Co2+ [periplasm] | several | - | MCOL_RS03545 | -
Cobalt (Co+2) transport out via proton antiport (periplasm) | Co2+ [cytosol] + H+ [periplasm] => H+ [cytosol] + Co2+ [periplasm] | several | - | MCOL_RS23770 | -
Cuprous Oxidase (Cu+1) | 4 Cu+ + 4 H+ + O2 => 4 Cu2+ + 2 H2O | periplasm | 1.16.3 | WP_007777478.1 or WP_040631833.1 | -
Copper (Cu+2) ABC transporter (periplasm) | ATP [cytosol] + Cu2+ [cytosol] + H2O [cytosol] => ADP [cytosol] + H+ [cytosol] + Phosphate [cytosol] + Cu2+ [periplasm] | several | 3.6.3.4 | MCOL_RS03545 | -
Glycosyl transferase | Enterochelin + UDPglucose => H+ + UDP + Enterobactin monoglycosylated | cytosol | - | - | -
Glycosyl transferase | UDPglucose + Enterobactin monoglycosylated => H+ + UDP + Salmochelin-S4 | cytosol | - | - | -
FMNH2-dependent monooxygenase | Reduced FMN + Isethionic acid + O2 => FMN + Glycolaldehyde + H+ + H2O + Sulfite | cytosol | 1.14.14.5 | MCOL_RS00745 | -
FMNH2-dependent monooxygenase (methanesulfonate) | Reduced FMN + Methanesulfonate + O2 => Formaldehyde + FMN + H+ + H2O + Sulfite | cytosol | 1.14.14.5 | MCOL_RS00745 | -
FMNH2-dependent monooxygenase (ethanesulfonate) | Ethanesulfonate + Reduced FMN + O2 => Acetaldehyde + FMN + H+ + H2O + Sulfite | cytosol | - | MCOL_RS00745 | -
FMNH2-dependent monooxygenase (butanesulfonate) | Butanesulfonate + Reduced FMN + O2 => Butanal + FMN + H+ + H2O + Sulfite | cytosol | 1.14.14.5 | MCOL_RS00745 | -
FMNH2-dependent monooxygenase (sulfoacetate) | Reduced FMN + O2 + Sulfoacetate => FMN + Glyoxylate + H+ + H2O + Sulfite | cytosol | - | MCOL_RS00745 | -
Iron (II) transport via ABC system (periplasm) | ATP [cytosol] + H2O [cytosol] + Fe2+ [periplasm] => ADP [cytosol] + Fe2+ [cytosol] + H+ [cytosol] + Phosphate [cytosol] | several | - | MCOL_RS03585 | -
Iron (II) transport in via proton symport (periplasm) | Fe2+ [periplasm] + H+ [periplasm] => Fe2+ [cytosol] + H+ [cytosol] | several | - | WP_007777066.1 | -
Enterochelin transport (secretion periplasm) | Enterochelin [periplasm] + H+ [periplasm] => H+ [cytosol] + Enterochelin [extracellular space] | several | - | WP_085977852.1 | -
Ferroxidase | 4 Fe2+ + 4 H+ + O2 => 4 Fe3+ + 2 H2O | periplasm | 1.16.3.1 | WP_007777478.1 or WP_040631833.1 | -
Magnesium (Mg+2) ABC transporter (ubtake, periplasm) | ATP [cytosol] + H2O [cytosol] + Magnesium [periplasm] => ADP [cytosol] + H+ [cytosol] + Magnesium [cytosol] + Phosphate [cytosol] | several | 3.6.3.2 | MCOL_RS09445 | -
Manganese (Mn+2) transport out via proton antiport (periplasm) | Mn2+ [cytosol] + H+ [periplasm] => H+ [cytosol] + Mn2+ [periplasm] | several | - | MCOL_RS23770 | -
Sodium transport out via proton antiport (cytoplasm to periplasm) | Sodium [cytosol] + H+ [periplasm] => H+ [cytosol] + Sodium [periplasm] | several | - | MCOL_RS14770 | -
Ammonia reversible transport (periplasm) | Ammonium [periplasm] <=> Ammonium [cytosol] | several | - | none (spontaneous) | -
Nickle (Ni+2) ABC transporter (periplasm) | ATP [cytosol] + H2O [cytosol] + Nickel [cytosol] => ADP [cytosol] + H+ [cytosol] + Phosphate [cytosol] + Nickel [periplasm] | several | 3.6.3.24 | MCOL_RS03545 | -
Nickle (Ni+2) transport out via proton antiport (periplasm) | Nickel [cytosol] + H+ [periplasm] => H+ [cytosol] + Nickel [periplasm] | several | - | MCOL_RS23770 | -
NO transport (diffusion) | Nitric oxide [periplasm] <=> Nitric oxide [cytosol] | several | - | none (spontaneous) | -
O2 transport via diffusion (periplasm) | O2 [periplasm] <=> O2 [cytosol] | several | - | none (spontaneous) | -
Salmochelin S4 transport secretion periplasm | H+ [periplasm] + Salmochelin-S4 [periplasm] => H+ [cytosol] + Salmochelin-S4 [extracellular space] | several | - | - | -
Sulfate transport in via proton symport (periplasm to cytoplasm) | H+ [periplasm] + Sulfate [periplasm] => H+ [cytosol] + Sulfate [cytosol] | several | - | - | -
Zinc (Zn+2) ABC transporter, efflux (periplasm) | ATP [cytosol] + H2O [cytosol] + Zinc [cytosol] => ADP [cytosol] + H+ [cytosol] + Phosphate [cytosol] + Zinc [periplasm] | several | 3.6.3.5 | MCOL_RS03545 | -
Zinc (Zn+2) transport out via proton antiport (periplasm) | Zinc [cytosol] + H+ [periplasm] => H+ [cytosol] + Zinc [periplasm] | several | - | MCOL_RS23770 | -
Cadmium (Cd+2) ABC transporter (periplasm) | ATP [cytosol] + Cadmium [cytosol] + H2O [cytosol] => ADP [cytosol] + H+ [cytosol] + Phosphate [cytosol] + Cadmium [periplasm] | several | 3.6.3.46 | MCOL_RS03545 | -
Cadmium (+2) transport in via permease (no H+) | Cadmium [periplasm] => Cadmium [cytosol] | several | - | - | -
Cadmium (Cd+2) transport out via proton antiport (periplasm) | Cadmium [cytosol] + H+ [periplasm] => H+ [cytosol] + Cadmium [periplasm] | several | - | MCOL_RS23770 | -
Potassium transport in via proton symport (periplasm) | H+ [periplasm] + Potassium [periplasm] => H+ [cytosol] + Potassium [cytosol] | several | - | MCOL_RS17365 or MCOL_RS20390 | -
Potassium transport out via proton antiport (periplasm) | Potassium [cytosol] + H+ [periplasm] => H+ [cytosol] + Potassium [periplasm] | several | - | MCOL_RS14915 | -

Genes: MCOL_RS03545, MCOL_RS23770, WP_085382824.1, WP_007777478.1, WP_040631833.1, MCOL_RS00745, MCOL_RS03585, WP_007777066.1, WP_085977852.1, MCOL_RS17365, MCOL_RS20390, MCOL_RS14915, MCOL_RS09445, MCOL_RS14770